One subsystem of EMBL GEMs Enterococcus devriesei DSM 22802, a genome-scale metabolic model of Enterococcus devriesei DSM 22802: 4 reactions and 6 genes.
The model file names no subsystems; reactions are grouped by the subsystem or pathway that their identifiers have in BiGG, VMH, KEGG or MetaCyc, so a group may be only a fragment of its pathway.

- H2O + Lactose-6-phosphate -> D-Glucose + D-Galactose 6-phosphate in the cytosol. 6-phospho-beta-galactosidase, encoded by lacG.
- D-Galactose 6-phosphate <-> D-Tagatose 6-phosphate in the cytosol. Galactose-6-phosphate isomerase, encoded by lacA and lacB.
- Alpha-D-Galactose 1-phosphate + H+ + UTP <-> Diphosphate + UDPgalactose in the cytosol. Galactose 1 phosphate uridylyltransferase (EC 2.7.7.64), encoded by galT or ACWOEV_RS05795.
- H2O + Raffinose -> D-Galactose + Sucrose in the cytosol. Raffinose galactohydrolase (EC 3.2.1.22), encoded by ACWOEV_RS03520.

Subsystem: Galactose metabolism